# Purine metabolism - Pseudomonas poae
KEGG pathway ppz00230
Organism: Pseudomonas poae (Prokaryotes > Bacteria > other Gammaproteobacteria > Pseudomonas)
The steps and any description are KEGG's general ones. This genome's genes are matched to them by orthology.
Class: Metabolism > Nucleotide metabolism

De novo purine biosynthesis, PRPP + glutamine => IMP (module M00048, complete in this genome)
Step 1: 5-Phospho-alpha-D-ribose 1-diphosphate + L-Glutamine => 5-Phosphoribosylamine. 5-Phosphoribosylamine + Diphosphate + L-Glutamate <=> L-Glutamine + 5-Phospho-alpha-D-ribose 1-diphosphate + H2O (R01072, EC 2.4.2.14). Catalysed by amidophosphoribosyltransferase: H045_12150.
Step 2: 5-Phosphoribosylamine => 5'-Phosphoribosylglycinamide. ATP + 5-Phosphoribosylamine + Glycine <=> ADP + Orthophosphate + 5'-Phosphoribosylglycinamide (R04144, EC 6.3.4.13). Catalysed by phosphoribosylamine---glycine ligase: H045_23840.
Step 3: 5'-Phosphoribosylglycinamide => 5'-Phosphoribosyl-N-formylglycinamide. 10-Formyltetrahydrofolate + 5'-Phosphoribosylglycinamide <=> Tetrahydrofolate + 5'-Phosphoribosyl-N-formylglycinamide (R04325, EC 2.1.2.2). Catalysed by phosphoribosylglycinamide formyltransferase 1: purN (H045_13415). Alternatively: Formate + ATP + 5'-Phosphoribosylglycinamide <=> ADP + Orthophosphate + 5'-Phosphoribosyl-N-formylglycinamide (R06974, EC 6.3.1.21). Catalysed by phosphoribosylglycinamide formyltransferase 2: purT (H045_15915).
Step 4: 5'-Phosphoribosyl-N-formylglycinamide => 2-(Formamido)-N1-(5'-phosphoribosyl)acetamidine. ATP + 5'-Phosphoribosyl-N-formylglycinamide + L-Glutamine + H2O <=> ADP + Orthophosphate + 2-(Formamido)-N1-(5'-phosphoribosyl)acetamidine + L-Glutamate (R04463, EC 6.3.5.3). Catalysed by phosphoribosylformylglycinamidine synthase: H045_15985.
Step 5: 2-(Formamido)-N1-(5'-phosphoribosyl)acetamidine => Aminoimidazole ribotide. ATP + 2-(Formamido)-N1-(5'-phosphoribosyl)acetamidine <=> ADP + Orthophosphate + Aminoimidazole ribotide (R04208, EC 6.3.3.1). Catalysed by phosphoribosylformylglycinamidine cyclo-ligase: H045_13410.
Step 6: Aminoimidazole ribotide => 5-Carboxyamino-1-(5-phospho-D-ribosyl)imidazole. ATP + Aminoimidazole ribotide + HCO3- <=> ADP + Orthophosphate + 5-Carboxyamino-1-(5-phospho-D-ribosyl)imidazole (R07404, EC 6.3.4.18). Catalysed by 5-(carboxyamino)imidazole ribonucleotide synthase: H045_20620.
Step 7: 5-Carboxyamino-1-(5-phospho-D-ribosyl)imidazole <=> 1-(5-Phospho-D-ribosyl)-5-amino-4-imidazolecarboxylate (R07405, EC 5.4.99.18). Catalysed by 5-(carboxyamino)imidazole ribonucleotide mutase: purE (H045_20625).
Step 8: 1-(5-Phospho-D-ribosyl)-5-amino-4-imidazolecarboxylate <=> 1-(5'-Phosphoribosyl)-5-amino-4-(N-succinocarboxamide)-imidazole. ATP + 1-(5-Phospho-D-ribosyl)-5-amino-4-imidazolecarboxylate + L-Aspartate <=> ADP + Orthophosphate + 1-(5'-Phosphoribosyl)-5-amino-4-(N-succinocarboxamide)-imidazole (R04591, EC 6.3.2.6). Catalysed by phosphoribosylaminoimidazole-succinocarboxamide synthase: H045_03995.
Step 9: 1-(5'-Phosphoribosyl)-5-amino-4-(N-succinocarboxamide)-imidazole <=> 1-(5'-Phosphoribosyl)-5-amino-4-imidazolecarboxamide. 1-(5'-Phosphoribosyl)-5-amino-4-(N-succinocarboxamide)-imidazole <=> Fumarate + 1-(5'-Phosphoribosyl)-5-amino-4-imidazolecarboxamide (R04559, EC 4.3.2.2). Catalysed by adenylosuccinate lyase: H045_11255.
Step 10: 1-(5'-Phosphoribosyl)-5-amino-4-imidazolecarboxamide => 1-(5'-Phosphoribosyl)-5-formamido-4-imidazolecarboxamide. 10-Formyltetrahydrofolate + 1-(5'-Phosphoribosyl)-5-amino-4-imidazolecarboxamide <=> Tetrahydrofolate + 1-(5'-Phosphoribosyl)-5-formamido-4-imidazolecarboxamide (R04560, EC 2.1.2.3). Catalysed by phosphoribosylaminoimidazolecarboxamide formyltransferase / IMP cyclohydrolase: purH (H045_23845).
Step 11: 1-(5'-Phosphoribosyl)-5-formamido-4-imidazolecarboxamide <=> IMP. IMP + H2O <=> 1-(5'-Phosphoribosyl)-5-formamido-4-imidazolecarboxamide (R01127, EC 3.5.4.10). Catalysed by phosphoribosylaminoimidazolecarboxamide formyltransferase / IMP cyclohydrolase: purH.

Adenine ribonucleotide degradation, AMP => Urate (module M00958, complete in this genome)
Step 1: AMP => IMP. Reaction R00181. No gene is listed for this step.
Step 2: IMP => Inosine. IMP + H2O <=> Inosine + Orthophosphate (R01126, EC 3.1.3.5, 3.1.3.-). Catalysed by 5'-nucleotidase: H045_04940; 5'/3'-nucleotidase: surE (H045_03300), H045_06550; GMP/IMP 5'-nucleotidase: H045_22275.
Step 3: From the substrate of step 1: AMP => Adenosine. AMP + H2O <=> Adenosine + Orthophosphate (R00183, EC 3.1.3.5). Catalysed by 5'-nucleotidase: H045_04940; 5'/3'-nucleotidase: surE, H045_06550.
Step 4: Adenosine => Inosine. Adenosine + H2O <=> Inosine + Ammonia (R01560, EC 3.5.4.4). Catalysed by purine-nucleoside/S-methyl-5'-thioadenosine phosphorylase / adenosine deaminase: H045_00730.
Step 5: Inosine <=> Hypoxanthine. Inosine + Orthophosphate <=> Hypoxanthine + alpha-D-Ribose 1-phosphate (R01863, EC 2.4.2.1). Catalysed by purine-nucleoside/S-methyl-5'-thioadenosine phosphorylase / adenosine deaminase: H045_00730; purine/pyrimidine-nucleoside phosphorylase: H045_12915.
Step 6: Hypoxanthine => Xanthine. Hypoxanthine + NAD+ + H2O <=> Xanthine + NADH + H+ (R01768, EC 1.17.1.4). Catalysed by xanthine dehydrogenase YagR molybdenum-binding subunit: H045_17195; xanthine dehydrogenase YagS FAD-binding subunit: H045_17200; xanthine dehydrogenase small subunit: H045_13760; xanthine dehydrogenase large subunit: H045_13765; xanthine dehydrogenase YagT iron-sulfur-binding subunit: H045_17205.
Step 7: Xanthine => Urate. Xanthine + NAD+ + H2O <=> Urate + NADH + H+ (R02103, EC 1.17.1.4). Catalysed by xanthine dehydrogenase YagR molybdenum-binding subunit: H045_17195; xanthine dehydrogenase YagS FAD-binding subunit: H045_17200; xanthine dehydrogenase small subunit: H045_13760; xanthine dehydrogenase large subunit: H045_13765; xanthine dehydrogenase YagT iron-sulfur-binding subunit: H045_17205.

Guanine ribonucleotide biosynthesis, IMP => GDP,GTP (module M00050, complete in this genome)
Step 1: IMP => Xanthosine 5'-phosphate. IMP + NAD+ + H2O <=> Xanthosine 5'-phosphate + NADH + H+ (R01130, EC 1.1.1.205). Catalysed by IMP dehydrogenase: H045_16090.
Step 2: Xanthosine 5'-phosphate => GMP. ATP + Xanthosine 5'-phosphate + Ammonia <=> AMP + Diphosphate + GMP (R01230, EC 6.3.5.2). Catalysed by GMP synthase (glutamine-hydrolysing): guaA (H045_16085). Alternatively: ATP + Xanthosine 5'-phosphate + L-Glutamine + H2O <=> AMP + Diphosphate + GMP + L-Glutamate (R01231, EC 6.3.5.2). Catalysed by GMP synthase (glutamine-hydrolysing): guaA.
Step 3: GMP <=> GDP. ATP + GMP <=> ADP + GDP (R00332, EC 2.7.4.8). Catalysed by guanylate kinase: gmk (H045_20270).
Step 4: GDP <=> GTP. ATP + GDP <=> ADP + GTP (R00330, EC 2.7.4.6). Catalysed by nucleoside-diphosphate kinase: ndk (H045_16175).

Adenine ribonucleotide biosynthesis, IMP => ADP,ATP (module M00049, complete in this genome)
Step 1: IMP => N6-(1,2-Dicarboxyethyl)-AMP. GTP + IMP + L-Aspartate <=> GDP + Orthophosphate + N6-(1,2-Dicarboxyethyl)-AMP (R01135, EC 6.3.4.4). Catalysed by adenylosuccinate synthase: H045_00320, H045_23470.
Step 2: N6-(1,2-Dicarboxyethyl)-AMP => AMP. N6-(1,2-Dicarboxyethyl)-AMP <=> Fumarate + AMP (R01083, EC 4.3.2.2). Catalysed by adenylosuccinate lyase: H045_11255.
Step 3: AMP <=> ADP. ATP + AMP <=> 2 ADP (R00127, EC 2.7.4.3). Catalysed by adenylate kinase: adk (H045_03025).
Step 4: ADP <=> ATP. ATP + NDP <=> ADP + Nucleoside triphosphate (R00331, EC 2.7.4.6). Catalysed by nucleoside-diphosphate kinase: ndk.

Deoxyribonucleotide biosynthesis, ADP/GDP/CDP/UDP => dATP/dGTP/dCTP/dUTP (module M00053, complete in this genome)
Step 1: ADP => dADP. dADP + Thioredoxin disulfide + H2O <=> Thioredoxin + ADP (R02017, EC 1.17.4.1). Catalysed by ribonucleoside-diphosphate reductase alpha chain: H045_14685; ribonucleoside-diphosphate reductase beta chain: H045_07380, H045_14880.
Step 2: dADP <=> dATP. ATP + dADP <=> ADP + dATP (R01137, EC 2.7.4.6). Catalysed by nucleoside-diphosphate kinase: ndk.
Step 3: New starting compound: GDP => dGDP. dGDP + Thioredoxin disulfide + H2O <=> GDP + Thioredoxin (R02019, EC 1.17.4.1). Catalysed by ribonucleoside-diphosphate reductase alpha chain: H045_14685; ribonucleoside-diphosphate reductase beta chain: H045_07380, H045_14880.
Step 4: dGDP <=> dGTP. ATP + dGDP <=> ADP + dGTP (R01857, EC 2.7.4.6). Catalysed by nucleoside-diphosphate kinase: ndk.
Step 5: New starting compound: CDP => dCDP. dCDP + Thioredoxin disulfide + H2O <=> Thioredoxin + CDP (R02024, EC 1.17.4.1). Catalysed by ribonucleoside-diphosphate reductase alpha chain: H045_14685; ribonucleoside-diphosphate reductase beta chain: H045_07380, H045_14880.
Step 6: dCDP => dCTP. ATP + dCDP <=> ADP + dCTP (R02326, EC 2.7.4.6). Catalysed by nucleoside-diphosphate kinase: ndk.
Step 7: New starting compound: UDP => dUDP. dUDP + Thioredoxin disulfide + H2O <=> Thioredoxin + UDP (R02018, EC 1.17.4.1). Catalysed by ribonucleoside-diphosphate reductase alpha chain: H045_14685; ribonucleoside-diphosphate reductase beta chain: H045_07380, H045_14880.
Step 8: dUDP => dUTP. ATP + dUDP <=> ADP + dUTP (R02331, EC 2.7.4.6). Catalysed by nucleoside-diphosphate kinase: ndk.

Guanine ribonucleotide degradation, GMP => Urate (module M00959, complete in this genome)
Step 1: GMP => Guanosine. GMP + H2O <=> Guanosine + Orthophosphate (R01227, EC 3.1.3.5, 3.1.3.-). Catalysed by 5'-nucleotidase: H045_04940; 5'/3'-nucleotidase: surE, H045_06550; GMP/IMP 5'-nucleotidase: H045_22275.
Step 2: Guanosine <=> Guanine. Guanosine + Orthophosphate <=> Guanine + alpha-D-Ribose 1-phosphate (R02147, EC 2.4.2.1). Catalysed by purine-nucleoside/S-methyl-5'-thioadenosine phosphorylase / adenosine deaminase: H045_00730; purine/pyrimidine-nucleoside phosphorylase: H045_12915.
Step 3: Guanine => Xanthine. Guanine + H2O <=> Xanthine + Ammonia (R01676, EC 3.5.4.3). Catalysed by guanine deaminase: H045_13775.
Step 4: Xanthine => Urate. Reaction R02103 (H045_17195, H045_17200, H045_13760, H045_13765, H045_17205), as in step 7 of module M00958.

Purine degradation, xanthine => urea (module M00546, partly present)
Step 1: Xanthine => Urate. Reaction R02103 (H045_17195, H045_17200, H045_13760, H045_13765, H045_17205), as in step 7 of module M00958.
Step 2: Urate => 5-Hydroxyisourate. Reaction R02106 or R09514. No gene is listed for this step.
Step 3: 5-Hydroxyisourate => 5-Hydroxy-2-oxo-4-ureido-2,5-dihydro-1H-imidazole-5-carboxylate. 5-Hydroxyisourate + H2O <=> 5-Hydroxy-2-oxo-4-ureido-2,5-dihydro-1H-imidazole-5-carboxylate (R06601, EC 3.5.2.17). Catalysed by 5-hydroxyisourate hydrolase: H045_12765, H045_22020.
Step 4: 5-Hydroxy-2-oxo-4-ureido-2,5-dihydro-1H-imidazole-5-carboxylate => (S)-Allantoin. 5-Hydroxy-2-oxo-4-ureido-2,5-dihydro-1H-imidazole-5-carboxylate <=> (S)-Allantoin + CO2 (R06604, EC 4.1.1.97). Catalysed by 2-oxo-4-hydroxy-4-carboxy-5-ureidoimidazoline decarboxylase: H045_12775.
Step 5: (S)-Allantoin <=> Allantoate. (S)-Allantoin + H2O <=> Allantoate (R02425, EC 3.5.2.5). Catalysed by allantoinase: H045_12770.
Step 6: Allantoate <=> Urea. Allantoate + H2O <=> (S)-Ureidoglycolate + Urea (R02422, EC 3.5.3.4). Catalysed by allantoicase: H045_12780.

Further reactions
  D-Ribose 5-phosphate => 5-Phospho-alpha-D-ribose 1-diphosphate. ATP + D-Ribose 5-phosphate <=> AMP + 5-Phospho-alpha-D-ribose 1-diphosphate (R01049, EC 2.7.6.1). Catalysed by ribose-phosphate pyrophosphokinase: H045_00490.
  1-(5'-Phosphoribosyl)-5-amino-4-imidazolecarboxamide <=> 5-Amino-4-imidazolecarboxyamide. 1-(5'-Phosphoribosyl)-5-amino-4-imidazolecarboxamide + Diphosphate <=> 5-Amino-4-imidazolecarboxyamide + 5-Phospho-alpha-D-ribose 1-diphosphate (R04378, EC 2.4.2.7). Catalysed by adenine phosphoribosyltransferase: H045_13695.
  AMP => Adenine. AMP + H2O <=> Adenine + D-Ribose 5-phosphate (R00182, EC 3.2.2.4). Catalysed by AMP nucleosidase: H045_17370; pyrimidine/purine-5'-nucleotide nucleosidase: H045_04505.
  Adenine => Hypoxanthine. Adenine + H2O <=> Hypoxanthine + Ammonia (R01244, EC 3.5.4.2). Catalysed by adenine deaminase: H045_24025.
  Hypoxanthine => IMP. IMP + Diphosphate <=> Hypoxanthine + 5-Phospho-alpha-D-ribose 1-diphosphate (R01132, EC 2.4.2.8). Catalysed by hypoxanthine phosphoribosyltransferase: H045_01270.
  dAMP <=> dADP. ATP + dAMP <=> ADP + dADP (R01547, EC 2.7.4.3). Catalysed by adenylate kinase: adk.
  dAMP <=> Deoxyadenosine. dAMP + H2O <=> Deoxyadenosine + Orthophosphate (R02088, EC 3.1.3.5). Catalysed by 5'-nucleotidase: H045_04940; 5'/3'-nucleotidase: surE, H045_06550.
  AMP <=> Adenine. AMP + Diphosphate <=> Adenine + 5-Phospho-alpha-D-ribose 1-diphosphate (R00190, EC 2.4.2.7). Catalysed by adenine phosphoribosyltransferase: H045_13695.
  Adenosine <=> Adenine. Adenosine + Orthophosphate <=> Adenine + alpha-D-Ribose 1-phosphate (R01561, EC 2.4.2.1). Catalysed by purine-nucleoside/S-methyl-5'-thioadenosine phosphorylase / adenosine deaminase: H045_00730; purine/pyrimidine-nucleoside phosphorylase: H045_12915.
  Xanthine => Xanthosine 5'-phosphate. Xanthosine 5'-phosphate + Diphosphate <=> Xanthine + 5-Phospho-alpha-D-ribose 1-diphosphate (R02142, EC 2.4.2.22, 2.4.2.8). Catalysed by hypoxanthine phosphoribosyltransferase: H045_01270; xanthine phosphoribosyltransferase: H045_20125.
  Xanthosine 5'-phosphate => Xanthosine. Xanthosine 5'-phosphate + H2O <=> Xanthosine + Orthophosphate (R02719, EC 3.1.3.5). Catalysed by 5'-nucleotidase: H045_04940; 5'/3'-nucleotidase: surE, H045_06550.
  Xanthosine <=> Xanthine. Xanthosine + Orthophosphate <=> Xanthine + alpha-D-Ribose 1-phosphate (R02297, EC 2.4.2.1). Catalysed by purine/pyrimidine-nucleoside phosphorylase: H045_12915.
  (S)-Allantoin <=> (R)(-)-Allantoin (R03925, EC 5.1.99.3). Catalysed by allantoin racemase: H045_14100.
  (S)-Ureidoglycolate <=> Urea + Glyoxylate. (S)-Ureidoglycolate <=> Glyoxylate + Urea (R00776, EC 4.3.2.3). Catalysed by ureidoglycolate lyase: H045_12785.
  Urea => HCO3- + Ammonia. Urea + 2 H2O <=> HCO3- + 2 Ammonia (R13420, EC 3.5.1.5). Catalysed by urease subunit alpha: ureC (H045_23700); urease subunit beta: ureB (H045_23705); urease subunit gamma: ureA (H045_23720).
  P1,P4-Bis(5'-adenosyl)tetraphosphate => ADP. P1,P4-Bis(5'-adenosyl)tetraphosphate + H2O <=> 2 ADP (R00125, EC 3.6.1.41). Catalysed by bis(5'-nucleosyl)-tetraphosphatase (symmetrical): apaH (H045_18285).
  ATP => AMP. ATP + H2O <=> AMP + Diphosphate (R00087, EC 3.6.1.9). Catalysed by nucleoside triphosphate diphosphatase: mazG (H045_13435).
  ATP => 3',5'-Cyclic AMP. ATP <=> 3',5'-Cyclic AMP + Diphosphate (R00089, EC 4.6.1.1). Catalysed by adenylate cyclase, class 1: cyaA (H045_20005).
  3',5'-Cyclic AMP => AMP. 3',5'-Cyclic AMP + H2O <=> AMP (R00191, EC 3.1.4.53). Catalysed by 3',5'-cyclic-AMP phosphodiesterase: H045_10630, H045_23335.
  Guanine => GMP. GMP + Diphosphate <=> Guanine + 5-Phospho-alpha-D-ribose 1-diphosphate (R01229, EC 2.4.2.22, 2.4.2.8). Catalysed by hypoxanthine phosphoribosyltransferase: H045_01270; xanthine phosphoribosyltransferase: H045_20125.
  dGTP => dGMP. dGTP + H2O <=> dGMP + Diphosphate (R01855, EC 3.6.1.-). Catalysed by XTP/dITP diphosphohydrolase: H045_19270.
  dGMP <=> Deoxyguanosine. dGMP + H2O <=> Deoxyguanosine + Orthophosphate (R01968, EC 3.1.3.5). Catalysed by 5'-nucleotidase: H045_04940; 5'/3'-nucleotidase: surE, H045_06550.
  dGMP <=> dGDP. ATP + dGMP <=> ADP + dGDP (R02090, EC 2.7.4.8). Catalysed by guanylate kinase: gmk.
  N6-Succino-2-amino-2'-deoxyadenylate => dZMP. N6-Succino-2-amino-2'-deoxyadenylate <=> dZMP + Fumarate (R12851, EC 4.3.2.2). Catalysed by adenylosuccinate lyase: H045_11255.
  dZMP => dZDP. dZMP + ATP <=> dZDP + ADP (R12852, EC 2.7.4.8). Catalysed by guanylate kinase: gmk.
  dZDP => dZTP. dZDP + ATP <=> dZTP + ADP (R12853, EC 2.7.4.6). Catalysed by nucleoside-diphosphate kinase: ndk.
  dGTP => Deoxyguanosine. dGTP + H2O <=> Deoxyguanosine + Triphosphate (R01856, EC 3.1.5.1). Catalysed by dGTPase: H045_05070.
  GTP => GMP. GTP + H2O <=> GMP + Diphosphate (R00426, EC 3.6.1.9). Catalysed by nucleoside triphosphate diphosphatase: mazG.
  GTP => Guanosine 3'-diphosphate 5'-triphosphate. ATP + GTP <=> AMP + Guanosine 3'-diphosphate 5'-triphosphate (R00429, EC 2.7.6.5). Catalysed by GTP pyrophosphokinase: H045_13440; GTP diphosphokinase / guanosine-3',5'-bis(diphosphate) 3'-diphosphatase: H045_20280.
  Guanosine 3'-diphosphate 5'-triphosphate <=> Guanosine 3',5'-bis(diphosphate). Guanosine 3'-diphosphate 5'-triphosphate + H2O <=> Guanosine 3',5'-bis(diphosphate) + Orthophosphate (R03409, EC 3.6.1.11, 3.6.1.40). Catalysed by exopolyphosphatase / guanosine-5'-triphosphate,3'-diphosphate pyrophosphatase: H045_19885.
  Guanosine 3',5'-bis(diphosphate) <=> GDP. Guanosine 3',5'-bis(diphosphate) + H2O <=> GDP + Diphosphate (R00336, EC 3.1.7.2). Catalysed by GTP diphosphokinase / guanosine-3',5'-bis(diphosphate) 3'-diphosphatase: H045_20280.
  GTP => 3',5'-Cyclic GMP. GTP <=> 3',5'-Cyclic GMP + Diphosphate (R00434, EC 4.6.1.1). Catalysed by adenylate cyclase, class 1: cyaA.
  IDP <=> ITP. ATP + IDP <=> ADP + ITP (R00722, EC 2.7.4.6). Catalysed by nucleoside-diphosphate kinase: ndk.
  ITP => IMP. ITP + H2O <=> IMP + Diphosphate (R00720, EC 3.6.1.66). Catalysed by XTP/dITP diphosphohydrolase: H045_19270; nucleoside triphosphate diphosphatase: mazG.
  ADP-ribose => D-Ribose 5-phosphate. ADP-ribose + H2O <=> AMP + D-Ribose 5-phosphate (R01054, EC 3.6.1.13, 3.6.1.-). Catalysed by ADP-ribose diphosphatase: nudF (H045_23325); ADP compounds hydrolase: nudE (H045_22280).
  alpha-D-Ribose 1-phosphate <=> D-Ribose 5-phosphate (R01057, EC 5.4.2.2). Catalysed by phosphoglucomutase: H045_08000; phosphomannomutase / phosphoglucomutase: H045_20235.
  XTP => Xanthosine 5'-phosphate. XTP + H2O <=> Xanthosine 5'-phosphate + Diphosphate (R02720, EC 3.6.1.66). Catalysed by XTP/dITP diphosphohydrolase: H045_19270.
  dIDP <=> dITP. ATP + dIDP <=> ADP + dITP (R03530, EC 2.7.4.6). Catalysed by nucleoside-diphosphate kinase: ndk.
  dITP => 2'-Deoxyinosine 5'-phosphate. dITP + H2O <=> 2'-Deoxyinosine 5'-phosphate + Diphosphate (R03531, EC 3.6.1.66). Catalysed by XTP/dITP diphosphohydrolase: H045_19270.
  3'-AMP => Adenosine. 3'-AMP + H2O <=> Adenosine + Orthophosphate (R01562, EC 3.1.3.6). Catalysed by 5'/3'-nucleotidase: surE, H045_06550.
  Guanosine 3'-phosphate => Guanosine. Guanosine 3'-phosphate + H2O <=> Guanosine + Orthophosphate (R02148, EC 3.1.3.6). Catalysed by 5'/3'-nucleotidase: surE, H045_06550.
  Sulfate => Adenylyl sulfate. ATP + Sulfate <=> Diphosphate + Adenylyl sulfate (R00529, EC 2.7.7.4). Catalysed by bifunctional enzyme CysN/CysC: H045_00630; sulfate adenylyltransferase subunit 2: H045_00625.
  Adenylyl sulfate => 3'-Phosphoadenylyl sulfate. ATP + Adenylyl sulfate <=> ADP + 3'-Phosphoadenylyl sulfate (R00509, EC 2.7.1.25). Catalysed by bifunctional enzyme CysN/CysC: H045_00630.

Modules complete in this genome
  De novo purine biosynthesis, PRPP + glutamine => IMP (M00048)
  Adenine ribonucleotide biosynthesis, IMP => ADP,ATP (M00049)
  Guanine ribonucleotide biosynthesis, IMP => GDP,GTP (M00050)
  Deoxyribonucleotide biosynthesis, ADP/GDP/CDP/UDP => dATP/dGTP/dCTP/dUTP (M00053)
  PRPP biosynthesis, ribose-5P => PRPP (M00005)
  Guanine ribonucleotide degradation, GMP => Urate (M00959)
  Adenine ribonucleotide degradation, AMP => Urate (M00958)
